D-erythroascorbate biosynthesis in Aspergillus campestris IBT 28561

Class: Cofactor biosynthesis. Proteins placed by automatic annotation (unreviewed entries).

Sub-pathway: dehydro-D-arabinono-1,4-lactone from D-arabinose
Step 2 of 2: D-arabinono-1,4-lactone oxidase (EC 1.1.3.37). Genes: P168DRAFT_30472 (A0A2I1DGS7)
  D-arabinono-1,4-lactone + O2 = dehydro-D-arabinono-1,4-lactone + H2O2 + H(+) [RHEA:23756]

Not placed at a step:
Other members. Genes: P168DRAFT_251959 (A0A2I1D508)
